L-arginine biosynthesis in Corynebacterium oculi

Class: Amino-acid biosynthesis. Proteins placed by automatic annotation (unreviewed entries).

Sub-pathway: N(2)-acetyl-L-ornithine from L-glutamate
Step 1 of 4: amino-acid N-acetyltransferase (EC 2.3.1.1); glutamate N-acetyltransferase (EC 2.3.1.35). Genes: argJ (Cocul_02004, A0A0Q0Z3L9)
  L-glutamate + acetyl-CoA = N-acetyl-L-glutamate + CoA + H(+) [RHEA:24292]
  N(2)-acetyl-L-ornithine + L-glutamate = N-acetyl-L-glutamate + L-ornithine [RHEA:15349]
Step 2 of 4: acetylglutamate kinase (EC 2.7.2.8). Genes: argB (Cocul_02005, A0A0Q1DUW7)
  N-acetyl-L-glutamate + ATP = N-acetyl-L-glutamyl 5-phosphate + ADP [RHEA:14629]
Step 3 of 4: N-acetyl-gamma-glutamyl-phosphate reductase (EC 1.2.1.38). Genes: argC (Cocul_02003, A0A0Q0UC39)
  N-acetyl-L-glutamate 5-semialdehyde + phosphate + NADP(+) = N-acetyl-L-glutamyl 5-phosphate + NADPH + H(+) [RHEA:21588]
Step 4 of 4: acetylornithine transaminase (EC 2.6.1.11). Genes: argD (Cocul_02006, A0A0Q0YCJ3)
  N(2)-acetyl-L-ornithine + 2-oxoglutarate = N-acetyl-L-glutamate 5-semialdehyde + L-glutamate [RHEA:18049]

Sub-pathway: carbamoyl phosphate from bicarbonate
Step 1 of 1: carbamoyl-phosphate synthase (glutamine-hydrolyzing) (EC 6.3.5.5). Genes: carA (Cocul_00650, A0A0Q0UC57)
  hydrogencarbonate + L-glutamine + 2 ATP + H2O = carbamoyl phosphate + L-glutamate + 2 ADP + phosphate + 2 H(+) [RHEA:18633]
  L-glutamine + H2O = L-glutamate + NH4(+) [RHEA:15889]
Step 1 of 1: carbamoyl-phosphate synthase (glutamine-hydrolyzing) (EC 6.3.5.5); carbamoyl-phosphate synthase (ammonia) (EC 6.3.4.16). Genes: carB (Cocul_00651, A0A0Q1AFU5)
  hydrogencarbonate + L-glutamine + 2 ATP + H2O = carbamoyl phosphate + L-glutamate + 2 ADP + phosphate + 2 H(+) [RHEA:18633]
  hydrogencarbonate + NH4(+) + 2 ATP = carbamoyl phosphate + 2 ADP + phosphate + 2 H(+) [RHEA:18029]

Sub-pathway: L-arginine from L-ornithine and carbamoyl phosphate
Step 2 of 3: argininosuccinate synthase (EC 6.3.4.5). Genes: argG (Cocul_02008, A0A0Q0YN91)
  L-citrulline + L-aspartate + ATP = 2-(N(omega)-L-arginino)succinate + AMP + diphosphate + H(+) [RHEA:10932]
Step 3 of 3: argininosuccinate lyase (EC 4.3.2.1). Genes: argH (Cocul_02009, A0A0Q0U8G3)
  2-(N(omega)-L-arginino)succinate = fumarate + L-arginine [RHEA:24020]

Not placed at a step:
Other members. Genes: argR_2 (Cocul_02007, A0A0N8VZH7), argR_1 (Cocul_01704, A0A0Q0UBM1)
